jasmonoyl-amino acid conjugates biosynthesis II

Organism: Anacardium occidentale
Source: CashewCyc enzyme list, placed on PMN pathways by enzyme name (computationally predicted pathway/genome database)

Reaction steps:
1. a jasmonate + L-leucine + ATP => a jasmonoyl-L-leucine + AMP + diphosphate (EC 6.3; RXN-10459)
   enzyme: jasmonoyl-leucine synthetase, encoded by Anaoc.0014s0494, Anaoc.0216s0001, Anaoc.0467s0001, Anaoc.0002s1916, Anaoc.0002s1917, Anaoc.0006s1746
2. a jasmonate + L-valine + ATP => a jasmonoyl-L-valine + AMP + diphosphate (EC 6.3; RXN-10457)
   enzyme: jasmonoyl-valine synthetase, encoded by Anaoc.0014s0494, Anaoc.0216s0001, Anaoc.0467s0001, Anaoc.0002s1916, Anaoc.0002s1917, Anaoc.0006s1746
3. a jasmonate + L-isoleucine + ATP => a jasmonoyl-L-isoleucine + AMP + diphosphate (EC 6.3; RXN-10455)
   enzyme: jasmonyl-isoleucine synthetase, encoded by Anaoc.0014s0494, Anaoc.0216s0001, Anaoc.0467s0001, Anaoc.0002s1916, Anaoc.0002s1917, Anaoc.0006s1746
   follows step 1
4. a jasmonate + L-glutamine + ATP => a jasmonoyl-glutamine + AMP + diphosphate (EC 6.3; RXN-10449)
   no enzyme is linked to this step in the database
   follows step 1, 2

Genes (6): Anaoc.0014s0494, Anaoc.0216s0001, Anaoc.0467s0001, Anaoc.0002s1916, Anaoc.0002s1917, Anaoc.0006s1746

Identifier: PWY-6233
Synonyms: jasmonate-amino acid conjugates biosynthesis; JA-amino acid conjugates biosynthesis; jasmonic acid-amino acid conjugates biosynthesis; jasmonoyl-amino acid biosynthesis; jasmonyl-amino acid conjugates biosynthesis
Pathway class: Jasmonate Biosynthesis
Linked pathways: a jasmonate -> jasmonic acid biosynthesis; (-)-jasmonate -> jasmonic acid biosynthesis
Evidence in the reference record: computational

Summary (from the reference record of this pathway):
Jasmonates an important class of compounds related to jasmonic acid, are found throughout the plant kingdom as well as in fungi [PMID 17513307]. These compounds may participate in a number of biological processes including resistance to herbivores and some pathogens, protection against ozone, senescence, and reproductive development (reviewed in [PMID 19025383, 17513307]). Many different jasmonate precursors and jasmonate derivatives have biological activity, including jasmonyl (JA)-amino acid conjugates. Different species may have a different array of JA-amino acid conjugates, and the biological activity of each compound may differ between species. For example, jasmonyl-isoleucine (JA-Ile) has been shown to have biological activity in a number of different plants, including Arabidopsis thaliana [PMID 15258265, 18247047], Nicotiana attenuata[PMID 17273867, 17085687], Achyranthes bidentata [PMID 18812165], barley [PMID 9315685], tomato [PMID 18458331], rice [PMID 9013895] and others. In Arabidopsis thaliana, JA-Ile promotes the interaction between COI1 (an F-box) protein and the JAZ1 repressor protein. In this manner, JA-Ile is believed to help destabilize the JAZ1 repressor and thereby promote JA-responsive transcription [PMID 17637677]. COI1 and JAZ homologs have been found in other plants, such as tomato, where they also bind in a JA-Ile-dependent manner, [PMID 18458331], indicating that JA-Ile might have a similar function in other plant species. Additional studies in Arabidopsis thaliana suggest that the specific isomeric forms of the same jasmonate can have very different biological effects [PMID 19349968]. Interestingly, in Polygonum longisetum, a weed commonly found in Japan, a treatment of 100 uM JA-Ile fails to stimulate the normal JA-responsive emissions of volatile sesquiterpenes indicating that even JA-Ile may not be similarly effective in all plants. Other differences in biological activity have been observed across species for many other conjugates including JA-ACC, JA-leucine, and JA-valine. In N.attenuata, jasmonate signaling is an important part of the response to herbivory [PMID 17513307]. The level of JA as well as JA-Ile, JA-Leu, JA-Val, and JA-Gln all rise in response to wounding and treatment with oral secretions from the herbivorous tobacco hornworm. On the other hand, JA-Trp, JA-Met, and JA-ACC have not been detected in this species [PMID 17513307]. JA-Ile is involved in herbivore resistance [PMID 17085687], but JA-Val and JA-Leu do not appear to stimulate herbivore defense responses [PMID 18065562]. It is unclear whether these are storage forms of JA or catabolic intermediates. Another important phytohormone, indole-3-acetic acid (IAA), can be conjugated with several amino acids, as shown in the indole-3-acetate inactivation VIII pathway for Arabidopsis thaliana. Some of these compounds, such as IAA-aspartate are targeted for further breakdown ([PMID 9733548], (see indole-3-acetate inactivation IV), while others, such as, IAA-alanine may serve as storage forms. A family of amido hydrolases can release free, active IAA from some of these "storage" IAA conjugates [PMID 7792259, 10072397]. But, to date, no JA-amido hydrolases (that can release free JA from the amino acid conjugates) have been identified in plants. However, this enzymatic activity has been detected in the fungus, Botryodiplodia theobromae [PMID 9141491]. Further work will be required to determine the metabolic and functional fate of the "inactive" JA-amino acid conjugates identified in N. attenuata. Reduced levels of JAR4 and JAR6 transcripts lead to lower levels of JA-Ile, JA-Leu, and JA-Val, suggesting that the in vivo synthesis of these compounds requires these enzymes. JA-Gln levels are not affected in these mutants, indicating that at least one other enzyme capable of generating jasmonyl-amino acid conjugates exists in this species [PMID 17273867, 17085687].
